MapMan bin: RNA processing > RNA surveillance > exosome complex > EXO9 core complex > component RRP42
Species: Erigeron canadensis
Database: MapMan bin assignment (PLAZA 5.0)
Identifier: 16.4.1.1.3
Parent bin: RNA processing > RNA surveillance > exosome complex > EXO9 core complex

Genes assigned to this bin (2):
- ECA238G4099
- ECA236G2666
